A KEGG organism pathway
Organism: Shigella sp. PAMC 28760 (Prokaryotes > Bacteria > Enterobacteria > Shigella)
Derived from the reference map by orthology, which does not show that the pathway is active here.

[Reaction sequence 1]
(1) GTP => 2,5-Diamino-6-(5-phospho-D-ribosylamino)pyrimidin-4(3H)-one. GTP + 4 H2O <=> Formate + 2,5-Diamino-6-(5-phospho-D-ribosylamino)pyrimidin-4(3H)-one + 2 Orthophosphate (R00425, EC 3.5.4.25). Catalysed by GTP cyclohydrolase II: ribA (A0259_10495).
(2) 2,5-Diamino-6-(5-phospho-D-ribosylamino)pyrimidin-4(3H)-one => 5-Amino-6-(5'-phosphoribosylamino)uracil. 2,5-Diamino-6-(5-phospho-D-ribosylamino)pyrimidin-4(3H)-one + H2O <=> 5-Amino-6-(5'-phosphoribosylamino)uracil + Ammonia (R03459, EC 3.5.4.26). Catalysed by diaminohydroxyphosphoribosylaminopyrimidine deaminase / 5-amino-6-(5-phosphoribosylamino)uracil reductase: ribD (A0259_05715).
(3) 5-Amino-6-(5'-phosphoribosylamino)uracil => 5-Amino-6-(5'-phospho-D-ribitylamino)uracil. 5-Amino-6-(5'-phospho-D-ribitylamino)uracil + NADP+ <=> 5-Amino-6-(5'-phosphoribosylamino)uracil + NADPH + H+ (R03458, EC 1.1.1.193). Catalysed by diaminohydroxyphosphoribosylaminopyrimidine deaminase / 5-amino-6-(5-phosphoribosylamino)uracil reductase: ribD.
(4) 5-Amino-6-(5'-phospho-D-ribitylamino)uracil => 5-Amino-6-(1-D-ribitylamino)uracil. 5-Amino-6-(5'-phospho-D-ribitylamino)uracil + H2O <=> 5-Amino-6-(1-D-ribitylamino)uracil + Orthophosphate (R07280, EC 3.1.3.104). Catalysed by FMN hydrolase / 5-amino-6-(5-phospho-D-ribitylamino)uracil phosphatase: A0259_08175; FMN hydrolase / 5-amino-6-(5-phospho-D-ribitylamino)uracil phosphatase: A0259_00520.
(5) New starting compound: D-Ribulose 5-phosphate => L-3,4-Dihydroxybutan-2-one 4-phosphate. D-Ribulose 5-phosphate <=> L-3,4-Dihydroxybutan-2-one 4-phosphate + Formate (R07281, EC 4.1.99.12). Catalysed by 3,4-dihydroxy 2-butanone 4-phosphate synthase: ribB (A0259_18945).
(6) 5-Amino-6-(1-D-ribitylamino)uracil + L-3,4-Dihydroxybutan-2-one 4-phosphate => 6,7-Dimethyl-8-(D-ribityl)lumazine. 5-Amino-6-(1-D-ribitylamino)uracil + L-3,4-Dihydroxybutan-2-one 4-phosphate <=> 6,7-Dimethyl-8-(D-ribityl)lumazine + 2 H2O + Orthophosphate (R04457, EC 2.5.1.78). Catalysed by 6,7-dimethyl-8-ribityllumazine synthase: ribH (A0259_05720).
(7) 6,7-Dimethyl-8-(D-ribityl)lumazine => Riboflavin. 2 6,7-Dimethyl-8-(D-ribityl)lumazine <=> Riboflavin + 5-Amino-6-(1-D-ribitylamino)uracil (R00066, EC 2.5.1.9). Catalysed by riboflavin synthase: A0259_12350.
(8) Riboflavin => FMN. ATP + Riboflavin <=> ADP + FMN (R00549, EC 2.7.1.26). Catalysed by riboflavin kinase / FMN adenylyltransferase: A0259_03950.
(9) FMN => FAD. ATP + FMN <=> Diphosphate + FAD (R00161, EC 2.7.7.2). Catalysed by riboflavin kinase / FMN adenylyltransferase: A0259_03950.

[Further reactions]
FMN => Riboflavin. FMN + H2O <=> Riboflavin + Orthophosphate (R00548, EC 3.1.3.102, 3.1.3.2). Catalysed by 4-phytase / acid phosphatase: A0259_09025; acid phosphatase (class B): aphA (A0259_01890); FMN hydrolase / 5-amino-6-(5-phospho-D-ribitylamino)uracil phosphatase: A0259_08175; FMN hydrolase / 5-amino-6-(5-phospho-D-ribitylamino)uracil phosphatase: A0259_00520.
Riboflavin => Reduced riboflavin. Reduced riboflavin + NADP+ <=> Riboflavin + NADPH + H+ (R05707, EC 1.5.1.41). Catalysed by NAD(P)H-flavin reductase: fre (A0259_00765).
FMN => Reduced FMN. Reduced FMN + NAD+ <=> FMN + NADH + H+ (R05705, EC 1.5.1.36, 1.5.1.41). Catalysed by flavin reductase (NADH): hpaC (A0259_03500); NAD(P)H-flavin reductase: fre.
Dimethylallyl phosphate + Reduced FMN => Prenylated FMNH2. Dimethylallyl phosphate + Reduced FMN <=> Prenylated FMNH2 + Orthophosphate (R11225, EC 2.5.1.129). Catalysed by flavin prenyltransferase: A0259_15375.
FMN => Reduced FMN. Reduced FMN + NADP+ <=> FMN + NADPH + H+ (R05706, EC 1.5.1.38). Catalysed by FMN reductase: A0259_08795.
Riboflavin => Reduced riboflavin. Reduced riboflavin + NAD+ <=> Riboflavin + NADH + H+ (R09750, EC 1.5.1.36, 1.5.1.41). Catalysed by flavin reductase (NADH): hpaC; NAD(P)H-flavin reductase: fre.
FAD => FADH2. FADH2 + NAD+ <=> FAD + NADH + H+ (R09748, EC 1.5.1.36). Catalysed by flavin reductase (NADH): hpaC.
Dimethylallyl diphosphate => Dimethylallyl phosphate. Dimethylallyl diphosphate + H2O <=> Dimethylallyl phosphate + Orthophosphate (R12896, EC 3.6.1.-). Catalysed by ADP-ribose diphosphatase: nudF (A0259_18905); phosphatase NudJ: A0259_09825.
Prenol => Dimethylallyl phosphate. Prenol + ATP <=> Dimethylallyl phosphate + ADP (R12897, EC 2.7.1.-). Catalysed by hydroxyethylthiazole kinase: A0259_14340.

This pathway is Riboflavin metabolism - Shigella sp. PAMC 28760.
KEGG pathway shq00740
Class: Metabolism > Metabolism of cofactors and vitamins

[Modules complete in this genome]
Riboflavin biosynthesis, plants and bacteria, GTP => riboflavin/FMN/FAD (M00125)
